Organism: Nocardioides JS614, genome GCF_000015265.1 (Actinomycetota); 4 of 4 orthologous groups of one pathway present.

- ProB, Glutamate 5-kinase (COG0263; EC 2.7.2.11): NOCA_RS18945 (WP_011756881.1, 371 aa)
- ProA, Gamma-glutamyl phosphate reductase (COG0014; EC 1.2.1.41): NOCA_RS10615 (WP_011755277.1, 429 aa)
- ProC, Pyrroline-5-carboxylate reductase (COG0345; EC 1.5.1.2): NOCA_RS03850 (WP_011753974.1, 267 aa)
- OCDMu, Ornithine cyclodeaminase (COG2423; EC 4.3.1.12): NOCA_RS01755 (WP_011753569.1, 306 aa), NOCA_RS04910 (WP_011754165.1, 339 aa), NOCA_RS08575 (WP_011754876.1, 317 aa)

Pathway or system: Proline biosynthesis.
